A KEGG organism pathway
Organism: Porphyromonas gingivalis TDC60 (Prokaryotes > Bacteria > Bacteroidota > Porphyromonas)
Derived from the reference map by orthology, which does not show that the pathway is active here.

[Genes]
* mfd (PGTDC60_1362): transcription-repair coupling factor [K03723; EC 5.6.2.4]
* uvrA-1 (PGTDC60_0958): excinuclease ABC, A subunit [K03701]
* uvrA-2 (PGTDC60_2237): excinuclease ABC, A subunit [K03701]
* uvrB (PGTDC60_1495): excinuclease ABC, B subunit [K03702]
* uvrC (PGTDC60_0266): excinuclease ABC, C subunit [K03703]
* PGTDC60_0960: ATP-dependent DNA helicase UvrD/PcrA/Rep family [K03657; EC 5.6.2.4]
* polA (PGTDC60_0100): DNA polymerase I [K02335; EC 2.7.7.7]
* ligA (PGTDC60_1225): NAD-dependent DNA ligase [K01972; EC 6.5.1.2]

Name of this pathway: Nucleotide excision repair - Porphyromonas gingivalis TDC60
KEGG pathway pgt03420
Class: Genetic Information Processing > Replication and repair
